# DCAR_015921 targets (part 2 of 3)

Organism: Daucus carota
Source: PlantRegMap
Method: promoter scan with the factor's binding motif, no further support

Genes with the motif in their promoter, continued:
DCAR_011187, DCAR_011188, DCAR_011189, DCAR_011191, DCAR_011201, DCAR_011206, DCAR_011210, DCAR_011212, DCAR_011220, DCAR_011229, DCAR_011233, DCAR_011239, DCAR_011243, DCAR_011246, DCAR_011250, DCAR_011251, DCAR_011256, DCAR_011257, DCAR_011259, DCAR_011266, DCAR_011267, DCAR_011273, DCAR_011274, DCAR_011278, DCAR_011279,
DCAR_011283, DCAR_011289, DCAR_011294, DCAR_011303, DCAR_011309, DCAR_011315, DCAR_011320, DCAR_011321, DCAR_011322, DCAR_011323, DCAR_011326, DCAR_011331, DCAR_011336, DCAR_011337, DCAR_011341, DCAR_011347, DCAR_011350, DCAR_011353, DCAR_011355, DCAR_011360, DCAR_011371, DCAR_011373, DCAR_011374, DCAR_011382, DCAR_011384,
DCAR_011395, DCAR_011396, DCAR_011403, DCAR_011404, DCAR_011414, DCAR_011445, DCAR_011452, DCAR_011455, DCAR_011470, DCAR_011476, DCAR_011478, DCAR_011481, DCAR_011491, DCAR_011493, DCAR_011505, DCAR_011508, DCAR_011509, DCAR_011523, DCAR_011525, DCAR_011531, DCAR_011533, DCAR_011535, DCAR_011547, DCAR_011569, DCAR_011570,
DCAR_011571, DCAR_011576, DCAR_011577, DCAR_011579, DCAR_011580, DCAR_011581, DCAR_011590, DCAR_011596, DCAR_011600, DCAR_011604, DCAR_011608, DCAR_011610, DCAR_011612, DCAR_011617, DCAR_011633, DCAR_011634, DCAR_011638, DCAR_011657, DCAR_011664, DCAR_011665, DCAR_011666, DCAR_011668, DCAR_011670, DCAR_011673, DCAR_011676,
DCAR_011691, DCAR_011692, DCAR_011695, DCAR_011696, DCAR_011697, DCAR_011703, DCAR_011711, DCAR_011715, DCAR_011717, DCAR_011725, DCAR_011729, DCAR_011737, DCAR_011741, DCAR_011745, DCAR_011748, DCAR_011749, DCAR_011755, DCAR_011769, DCAR_011770, DCAR_011783, DCAR_011788, DCAR_011791, DCAR_011797, DCAR_011801, DCAR_011803,
DCAR_011805, DCAR_011806, DCAR_011809, DCAR_011810, DCAR_011814, DCAR_011816, DCAR_011825, DCAR_011827, DCAR_011831, DCAR_011834, DCAR_011835, DCAR_011839, DCAR_011859, DCAR_011866, DCAR_011875, DCAR_011885, DCAR_011892, DCAR_011895, DCAR_011899, DCAR_011907, DCAR_011910, DCAR_011916, DCAR_011918, DCAR_011926, DCAR_011927,
DCAR_011930, DCAR_011932, DCAR_011936, DCAR_011941, DCAR_011961, DCAR_011962, DCAR_011966, DCAR_011969, DCAR_011970, DCAR_011973, DCAR_011976, DCAR_011978, DCAR_011990, DCAR_012012, DCAR_012021, DCAR_012024, DCAR_012026, DCAR_012037, DCAR_012042, DCAR_012043, DCAR_012046, DCAR_012062, DCAR_012063, DCAR_012078, DCAR_012085,
DCAR_012097, DCAR_012107, DCAR_012108, DCAR_012115, DCAR_012121, DCAR_012123, DCAR_012127, DCAR_012135, DCAR_012144, DCAR_012148, DCAR_012151, DCAR_012162, DCAR_012173, DCAR_012177, DCAR_012181, DCAR_012182, DCAR_012192, DCAR_012193, DCAR_012197, DCAR_012202, DCAR_012205, DCAR_012210, DCAR_012212, DCAR_012221, DCAR_012230,
DCAR_012234, DCAR_012252, DCAR_012253, DCAR_012255, DCAR_012259, DCAR_012261, DCAR_012266, DCAR_012268, DCAR_012270, DCAR_012277, DCAR_012282, DCAR_012288, DCAR_012295, DCAR_012309, DCAR_012312, DCAR_012330, DCAR_012335, DCAR_012336, DCAR_012337, DCAR_012352, DCAR_012357, DCAR_012360, DCAR_012367, DCAR_012371, DCAR_012387,
DCAR_012391, DCAR_012393, DCAR_012398, DCAR_012409, DCAR_012410, DCAR_012425, DCAR_012427, DCAR_012432, DCAR_012435, DCAR_012438, DCAR_012439, DCAR_012444, DCAR_012447, DCAR_012450, DCAR_012453, DCAR_012455, DCAR_012469, DCAR_012470, DCAR_012477, DCAR_012481, DCAR_012483, DCAR_012492, DCAR_012493, DCAR_012497, DCAR_012510,
DCAR_012519, DCAR_012521, DCAR_012534, DCAR_012550, DCAR_012553, DCAR_012554, DCAR_012563, DCAR_012568, DCAR_012581, DCAR_012589, DCAR_012594, DCAR_012595, DCAR_012598, DCAR_012599, DCAR_012601, DCAR_012602, DCAR_012604, DCAR_012610, DCAR_012611, DCAR_012613, DCAR_012624, DCAR_012626, DCAR_012631, DCAR_012634, DCAR_012636,
DCAR_012640, DCAR_012641, DCAR_012642, DCAR_012643, DCAR_012646, DCAR_012656, DCAR_012662, DCAR_012663, DCAR_012665, DCAR_012666, DCAR_012669, DCAR_012670, DCAR_012676, DCAR_012677, DCAR_012681, DCAR_012683, DCAR_012691, DCAR_012694, DCAR_012696, DCAR_012697, DCAR_012701, DCAR_012703, DCAR_012708, DCAR_012711, DCAR_012714,
DCAR_012718, DCAR_012721, DCAR_012728, DCAR_012730, DCAR_012733, DCAR_012740, DCAR_012743, DCAR_012746, DCAR_012749, DCAR_012753, DCAR_012761, DCAR_012767, DCAR_012768, DCAR_012782, DCAR_012785, DCAR_012788, DCAR_012791, DCAR_012792, DCAR_012800, DCAR_012801, DCAR_012804, DCAR_012805, DCAR_012807, DCAR_012812, DCAR_012819,
DCAR_012821, DCAR_012825, DCAR_012830, DCAR_012839, DCAR_012840, DCAR_012841, DCAR_012849, DCAR_012851, DCAR_012856, DCAR_012858, DCAR_012863, DCAR_012864, DCAR_012874, DCAR_012886, DCAR_012892, DCAR_012893, DCAR_012899, DCAR_012900, DCAR_012906, DCAR_012909, DCAR_012911, DCAR_012917, DCAR_012921, DCAR_012922, DCAR_012930,
DCAR_012938, DCAR_012939, DCAR_012944, DCAR_012945, DCAR_012948, DCAR_012957, DCAR_012959, DCAR_012967, DCAR_012973, DCAR_012979, DCAR_012987, DCAR_012989, DCAR_012992, DCAR_012993, DCAR_012994, DCAR_012995, DCAR_012998, DCAR_013005, DCAR_013006, DCAR_013007, DCAR_013009, DCAR_013012, DCAR_013014, DCAR_013019, DCAR_013026,
DCAR_013027, DCAR_013033, DCAR_013036, DCAR_013043, DCAR_013047, DCAR_013049, DCAR_013052, DCAR_013057, DCAR_013064, DCAR_013072, DCAR_013084, DCAR_013086, DCAR_013087, DCAR_013094, DCAR_013101, DCAR_013112, DCAR_013121, DCAR_013122, DCAR_013136, DCAR_013140, DCAR_013142, DCAR_013143, DCAR_013147, DCAR_013154, DCAR_013155,
DCAR_013157, DCAR_013161, DCAR_013162, DCAR_013164, DCAR_013165, DCAR_013174, DCAR_013180, DCAR_013181, DCAR_013201, DCAR_013208, DCAR_013217, DCAR_013219, DCAR_013220, DCAR_013225, DCAR_013226, DCAR_013231, DCAR_013238, DCAR_013240, DCAR_013243, DCAR_013245, DCAR_013253, DCAR_013260, DCAR_013261, DCAR_013265, DCAR_013267,
DCAR_013277, DCAR_013283, DCAR_013289, DCAR_013290, DCAR_013296, DCAR_013298, DCAR_013299, DCAR_013302, DCAR_013303, DCAR_013308, DCAR_013314, DCAR_013316, DCAR_013320, DCAR_013321, DCAR_013327, DCAR_013330, DCAR_013336, DCAR_013338, DCAR_013340, DCAR_013343, DCAR_013351, DCAR_013356, DCAR_013363, DCAR_013364, DCAR_013368,
DCAR_013376, DCAR_013379, DCAR_013380, DCAR_013384, DCAR_013395, DCAR_013396, DCAR_013397, DCAR_013413, DCAR_013425, DCAR_013426, DCAR_013427, DCAR_013428, DCAR_013429, DCAR_013431, DCAR_013432, DCAR_013433, DCAR_013434, DCAR_013444, DCAR_013446, DCAR_013447, DCAR_013454, DCAR_013455, DCAR_013456, DCAR_013463, DCAR_013467,
DCAR_013468, DCAR_013474, DCAR_013496, DCAR_013498, DCAR_013503, DCAR_013506, DCAR_013507, DCAR_013510, DCAR_013513, DCAR_013514, DCAR_013515, DCAR_013518, DCAR_013520, DCAR_013521, DCAR_013522, DCAR_013531, DCAR_013535, DCAR_013549, DCAR_013551, DCAR_013558, DCAR_013560, DCAR_013562, DCAR_013566, DCAR_013568, DCAR_013571,
DCAR_013573, DCAR_013575, DCAR_013585, DCAR_013586, DCAR_013591, DCAR_013593, DCAR_013599, DCAR_013600, DCAR_013602, DCAR_013604, DCAR_013611, DCAR_013616, DCAR_013621, DCAR_013627, DCAR_013630, DCAR_013636, DCAR_013639, DCAR_013640, DCAR_013644, DCAR_013647, DCAR_013652, DCAR_013655, DCAR_013657, DCAR_013660, DCAR_013662,
DCAR_013663, DCAR_013672, DCAR_013676, DCAR_013682, DCAR_013684, DCAR_013685, DCAR_013687, DCAR_013697, DCAR_013698, DCAR_013706, DCAR_013710, DCAR_013713, DCAR_013717, DCAR_013723, DCAR_013724, DCAR_013737, DCAR_013743, DCAR_013745, DCAR_013747, DCAR_013751, DCAR_013755, DCAR_013757, DCAR_013758, DCAR_013765, DCAR_013766,
DCAR_013770, DCAR_013773, DCAR_013777, DCAR_013782, DCAR_013786, DCAR_013793, DCAR_013794, DCAR_013797, DCAR_013799, DCAR_013810, DCAR_013813, DCAR_013815, DCAR_013817, DCAR_013820, DCAR_013831, DCAR_013834, DCAR_013839, DCAR_013840, DCAR_013848, DCAR_013850, DCAR_013852, DCAR_013853, DCAR_013855, DCAR_013857, DCAR_013858,
DCAR_013859, DCAR_013860, DCAR_013861, DCAR_013869, DCAR_013870, DCAR_013871, DCAR_013880, DCAR_013882, DCAR_013894, DCAR_013895, DCAR_013908, DCAR_013909, DCAR_013912, DCAR_013914, DCAR_013916, DCAR_013917, DCAR_013919, DCAR_013921, DCAR_013924, DCAR_013925, DCAR_013928, DCAR_013930, DCAR_013932, DCAR_013935, DCAR_013937,
DCAR_013943, DCAR_013957, DCAR_013959, DCAR_013962, DCAR_013964, DCAR_013965, DCAR_013969, DCAR_013971, DCAR_013972, DCAR_013975, DCAR_013977, DCAR_013978, DCAR_013979, DCAR_013983, DCAR_013988, DCAR_013989, DCAR_013995, DCAR_013999, DCAR_014006, DCAR_014012, DCAR_014015, DCAR_014017, DCAR_014023, DCAR_014033, DCAR_014043,
DCAR_014047, DCAR_014051, DCAR_014054, DCAR_014055, DCAR_014056, DCAR_014061, DCAR_014063, DCAR_014065, DCAR_014068, DCAR_014074, DCAR_014075, DCAR_014084, DCAR_014087, DCAR_014089, DCAR_014090, DCAR_014092, DCAR_014093, DCAR_014094, DCAR_014098, DCAR_014104, DCAR_014106, DCAR_014108, DCAR_014110, DCAR_014114, DCAR_014117,
DCAR_014121, DCAR_014122, DCAR_014124, DCAR_014129, DCAR_014137, DCAR_014138, DCAR_014140, DCAR_014147, DCAR_014149, DCAR_014150, DCAR_014152, DCAR_014165, DCAR_014170, DCAR_014172, DCAR_014177, DCAR_014180, DCAR_014185, DCAR_014187, DCAR_014192, DCAR_014196, DCAR_014197, DCAR_014198, DCAR_014200, DCAR_014206, DCAR_014209,
DCAR_014211, DCAR_014212, DCAR_014214, DCAR_014222, DCAR_014231, DCAR_014233, DCAR_014236, DCAR_014243, DCAR_014246, DCAR_014248, DCAR_014254, DCAR_014256, DCAR_014272, DCAR_014273, DCAR_014278, DCAR_014280, DCAR_014290, DCAR_014292, DCAR_014297, DCAR_014302, DCAR_014305, DCAR_014310, DCAR_014312, DCAR_014313, DCAR_014314,
DCAR_014320, DCAR_014321, DCAR_014326, DCAR_014330, DCAR_014332, DCAR_014333, DCAR_014335, DCAR_014336, DCAR_014338, DCAR_014339, DCAR_014344, DCAR_014345, DCAR_014352, DCAR_014365, DCAR_014366, DCAR_014371, DCAR_014375, DCAR_014382, DCAR_014383, DCAR_014385, DCAR_014387, DCAR_014388, DCAR_014394, DCAR_014396, DCAR_014408,
DCAR_014414, DCAR_014418, DCAR_014431, DCAR_014433, DCAR_014435, DCAR_014443, DCAR_014446, DCAR_014447, DCAR_014458, DCAR_014461, DCAR_014468, DCAR_014476, DCAR_014481, DCAR_014482, DCAR_014488, DCAR_014493, DCAR_014494, DCAR_014497, DCAR_014500, DCAR_014501, DCAR_014502, DCAR_014505, DCAR_014506, DCAR_014509, DCAR_014512,
DCAR_014514, DCAR_014516, DCAR_014518, DCAR_014522, DCAR_014528, DCAR_014530, DCAR_014532, DCAR_014533, DCAR_014541, DCAR_014542, DCAR_014543, DCAR_014560, DCAR_014561, DCAR_014563, DCAR_014564, DCAR_014570, DCAR_014572, DCAR_014573, DCAR_014579, DCAR_014580, DCAR_014581, DCAR_014587, DCAR_014605, DCAR_014612, DCAR_014617,
DCAR_014629, DCAR_014635, DCAR_014648, DCAR_014649, DCAR_014651, DCAR_014657, DCAR_014660, DCAR_014670, DCAR_014685, DCAR_014686, DCAR_014689, DCAR_014691, DCAR_014692, DCAR_014697, DCAR_014729, DCAR_014735, DCAR_014738, DCAR_014743, DCAR_014747, DCAR_014754, DCAR_014765, DCAR_014766, DCAR_014768, DCAR_014775, DCAR_014778,
DCAR_014779, DCAR_014784, DCAR_014790, DCAR_014798, DCAR_014802, DCAR_014804, DCAR_014806, DCAR_014809, DCAR_014827, DCAR_014828, DCAR_014829, DCAR_014830, DCAR_014835, DCAR_014837, DCAR_014842, DCAR_014843, DCAR_014856, DCAR_014857, DCAR_014860, DCAR_014862, DCAR_014870, DCAR_014871, DCAR_014878, DCAR_014884, DCAR_014886,
DCAR_014888, DCAR_014892, DCAR_014893, DCAR_014894, DCAR_014895, DCAR_014896, DCAR_014901, DCAR_014903, DCAR_014907, DCAR_014908, DCAR_014918, DCAR_014919, DCAR_014920, DCAR_014923, DCAR_014924, DCAR_014926, DCAR_014927, DCAR_014928, DCAR_014935, DCAR_014946, DCAR_014947, DCAR_014950, DCAR_014951, DCAR_014955, DCAR_014959,
DCAR_014962, DCAR_014972, DCAR_014977, DCAR_014981, DCAR_014985, DCAR_014992, DCAR_014994, DCAR_014997, DCAR_014999, DCAR_015002, DCAR_015014, DCAR_015017, DCAR_015026, DCAR_015028, DCAR_015030, DCAR_015035, DCAR_015041, DCAR_015046, DCAR_015047, DCAR_015050, DCAR_015053, DCAR_015064, DCAR_015067, DCAR_015069, DCAR_015078,
DCAR_015079, DCAR_015080, DCAR_015081, DCAR_015101, DCAR_015110, DCAR_015111, DCAR_015114, DCAR_015117, DCAR_015120, DCAR_015127, DCAR_015136, DCAR_015138, DCAR_015139, DCAR_015141, DCAR_015142, DCAR_015151, DCAR_015154, DCAR_015155, DCAR_015158, DCAR_015162, DCAR_015163, DCAR_015168, DCAR_015170, DCAR_015173, DCAR_015174,
DCAR_015180, DCAR_015186, DCAR_015187, DCAR_015188, DCAR_015189, DCAR_015204, DCAR_015209, DCAR_015210, DCAR_015211, DCAR_015215, DCAR_015224, DCAR_015226, DCAR_015229, DCAR_015230, DCAR_015244, DCAR_015254, DCAR_015264, DCAR_015270, DCAR_015272, DCAR_015278, DCAR_015281, DCAR_015298, DCAR_015307, DCAR_015320, DCAR_015322,
DCAR_015323, DCAR_015324, DCAR_015327, DCAR_015328, DCAR_015352, DCAR_015354, DCAR_015364, DCAR_015369, DCAR_015373, DCAR_015388, DCAR_015389, DCAR_015393, DCAR_015403, DCAR_015411, DCAR_015430, DCAR_015433, DCAR_015449, DCAR_015450, DCAR_015454, DCAR_015456, DCAR_015457, DCAR_015458, DCAR_015466, DCAR_015469, DCAR_015475,
DCAR_015482, DCAR_015483, DCAR_015492, DCAR_015494, DCAR_015495, DCAR_015496, DCAR_015498, DCAR_015506, DCAR_015507, DCAR_015513, DCAR_015514, DCAR_015519, DCAR_015525, DCAR_015527, DCAR_015528, DCAR_015530, DCAR_015540, DCAR_015548, DCAR_015549, DCAR_015554, DCAR_015555, DCAR_015556, DCAR_015558, DCAR_015561, DCAR_015570,
DCAR_015573, DCAR_015578, DCAR_015583, DCAR_015590, DCAR_015601, DCAR_015602, DCAR_015609, DCAR_015616, DCAR_015624, DCAR_015625, DCAR_015630, DCAR_015634, DCAR_015637, DCAR_015643, DCAR_015655, DCAR_015657, DCAR_015659, DCAR_015662, DCAR_015664, DCAR_015666, DCAR_015668, DCAR_015674, DCAR_015677, DCAR_015685, DCAR_015688,
DCAR_015689, DCAR_015693, DCAR_015694, DCAR_015696, DCAR_015698, DCAR_015699, DCAR_015701, DCAR_015702, DCAR_015706, DCAR_015710, DCAR_015730, DCAR_015738, DCAR_015742, DCAR_015748, DCAR_015749, DCAR_015750, DCAR_015756, DCAR_015757, DCAR_015759, DCAR_015760, DCAR_015766, DCAR_015775, DCAR_015780, DCAR_015786, DCAR_015790,
DCAR_015791, DCAR_015793, DCAR_015801, DCAR_015804, DCAR_015806, DCAR_015815, DCAR_015820, DCAR_015821, DCAR_015823, DCAR_015831, DCAR_015839, DCAR_015852, DCAR_015856, DCAR_015860, DCAR_015861, DCAR_015863, DCAR_015869, DCAR_015871, DCAR_015874, DCAR_015875, DCAR_015878, DCAR_015883, DCAR_015886, DCAR_015887, DCAR_015898,
DCAR_015900, DCAR_015910, DCAR_015915, DCAR_015917, DCAR_015918, DCAR_015920, DCAR_015921, DCAR_015922, DCAR_015928, DCAR_015932, DCAR_015933, DCAR_015943, DCAR_015944, DCAR_015945, DCAR_015948, DCAR_015949, DCAR_015950, DCAR_015954, DCAR_015961, DCAR_015962, DCAR_015963, DCAR_015964, DCAR_015965, DCAR_015966, DCAR_015969,
DCAR_015970, DCAR_015972, DCAR_015982, DCAR_015984, DCAR_015985, DCAR_015998, DCAR_015999, DCAR_016007, DCAR_016008, DCAR_016013, DCAR_016014, DCAR_016015, DCAR_016018, DCAR_016024, DCAR_016037, DCAR_016049, DCAR_016060, DCAR_016062, DCAR_016069, DCAR_016072, DCAR_016080, DCAR_016081, DCAR_016084, DCAR_016085, DCAR_016090,
DCAR_016095, DCAR_016098, DCAR_016099, DCAR_016100, DCAR_016103, DCAR_016109, DCAR_016112, DCAR_016114, DCAR_016120, DCAR_016123, DCAR_016129, DCAR_016130, DCAR_016131, DCAR_016133, DCAR_016142, DCAR_016146, DCAR_016148, DCAR_016151, DCAR_016153, DCAR_016154, DCAR_016156, DCAR_016159, DCAR_016164, DCAR_016167, DCAR_016173,
DCAR_016175, DCAR_016177, DCAR_016180, DCAR_016182, DCAR_016189, DCAR_016191, DCAR_016194, DCAR_016199, DCAR_016206, DCAR_016214, DCAR_016217, DCAR_016218, DCAR_016219, DCAR_016223, DCAR_016232, DCAR_016238, DCAR_016249, DCAR_016250, DCAR_016251, DCAR_016254, DCAR_016257, DCAR_016258, DCAR_016259, DCAR_016263, DCAR_016266,
DCAR_016272, DCAR_016279, DCAR_016280, DCAR_016285, DCAR_016286, DCAR_016287, DCAR_016288, DCAR_016299, DCAR_016300, DCAR_016305, DCAR_016313, DCAR_016319, DCAR_016321, DCAR_016323, DCAR_016324, DCAR_016331, DCAR_016339, DCAR_016340, DCAR_016341, DCAR_016347, DCAR_016351, DCAR_016353, DCAR_016354, DCAR_016359, DCAR_016361,
DCAR_016367, DCAR_016369, DCAR_016371, DCAR_016372, DCAR_016373, DCAR_016384, DCAR_016386, DCAR_016388, DCAR_016390, DCAR_016403, DCAR_016409, DCAR_016412, DCAR_016414, DCAR_016419, DCAR_016423, DCAR_016424, DCAR_016425, DCAR_016426, DCAR_016427, DCAR_016430, DCAR_016433, DCAR_016443, DCAR_016444, DCAR_016445, DCAR_016478,
DCAR_016479, DCAR_016486, DCAR_016487, DCAR_016489, DCAR_016495, DCAR_016499, DCAR_016501, DCAR_016507, DCAR_016508, DCAR_016509, DCAR_016510, DCAR_016511, DCAR_016516, DCAR_016518, DCAR_016521, DCAR_016524, DCAR_016526, DCAR_016528, DCAR_016530, DCAR_016534, DCAR_016537, DCAR_016538, DCAR_016540, DCAR_016552, DCAR_016553,
DCAR_016566, DCAR_016569, DCAR_016579, DCAR_016582, DCAR_016590, DCAR_016600, DCAR_016603, DCAR_016605, DCAR_016613, DCAR_016624, DCAR_016630, DCAR_016633, DCAR_016636, DCAR_016641, DCAR_016642, DCAR_016651, DCAR_016652, DCAR_016654, DCAR_016655, DCAR_016670, DCAR_016671, DCAR_016684, DCAR_016687, DCAR_016688, DCAR_016689,
DCAR_016691, DCAR_016703, DCAR_016704, DCAR_016709, DCAR_016710, DCAR_016713, DCAR_016722, DCAR_016723, DCAR_016724, DCAR_016731, DCAR_016737, DCAR_016740, DCAR_016751, DCAR_016758, DCAR_016774, DCAR_016777, DCAR_016778, DCAR_016779, DCAR_016792, DCAR_016793, DCAR_016794, DCAR_016799, DCAR_016801, DCAR_016817, DCAR_016822,
DCAR_016832, DCAR_016836, DCAR_016838, DCAR_016840, DCAR_016852, DCAR_016858, DCAR_016863, DCAR_016872, DCAR_016876, DCAR_016878, DCAR_016884, DCAR_016888, DCAR_016889, DCAR_016907, DCAR_016912, DCAR_016916, DCAR_016924, DCAR_016925, DCAR_016928, DCAR_016931, DCAR_016933, DCAR_016935, DCAR_016947, DCAR_016950, DCAR_016952,
DCAR_016962, DCAR_016964, DCAR_016965, DCAR_016966, DCAR_016967, DCAR_016970, DCAR_016975, DCAR_016990, DCAR_016999, DCAR_017008, DCAR_017013, DCAR_017019, DCAR_017027, DCAR_017032, DCAR_017035, DCAR_017037, DCAR_017041, DCAR_017050, DCAR_017051, DCAR_017060, DCAR_017062, DCAR_017063, DCAR_017064, DCAR_017065, DCAR_017067,
DCAR_017070, DCAR_017075, DCAR_017076, DCAR_017078, DCAR_017080, DCAR_017085, DCAR_017103, DCAR_017109, DCAR_017113, DCAR_017117, DCAR_017124, DCAR_017133, DCAR_017134, DCAR_017144, DCAR_017157, DCAR_017160, DCAR_017180, DCAR_017186, DCAR_017187, DCAR_017188, DCAR_017189, DCAR_017192, DCAR_017203, DCAR_017204, DCAR_017206,
DCAR_017208, DCAR_017216, DCAR_017219, DCAR_017224, DCAR_017226, DCAR_017228, DCAR_017230, DCAR_017242, DCAR_017245, DCAR_017246, DCAR_017247, DCAR_017250, DCAR_017255, DCAR_017258, DCAR_017263, DCAR_017272, DCAR_017275, DCAR_017277, DCAR_017286, DCAR_017290, DCAR_017292, DCAR_017297, DCAR_017305, DCAR_017319, DCAR_017326,
DCAR_017331, DCAR_017333, DCAR_017341, DCAR_017348, DCAR_017352, DCAR_017355, DCAR_017358, DCAR_017370, DCAR_017380, DCAR_017381, DCAR_017382, DCAR_017386, DCAR_017388, DCAR_017392, DCAR_017395, DCAR_017396, DCAR_017397, DCAR_017408, DCAR_017411, DCAR_017412, DCAR_017417, DCAR_017418, DCAR_017421, DCAR_017422, DCAR_017459,
DCAR_017462, DCAR_017469, DCAR_017498, DCAR_017501, DCAR_017504, DCAR_017506, DCAR_017509, DCAR_017510, DCAR_017518, DCAR_017525, DCAR_017527, DCAR_017557, DCAR_017561, DCAR_017563, DCAR_017566, DCAR_017567, DCAR_017569, DCAR_017578, DCAR_017580, DCAR_017583, DCAR_017590, DCAR_017594, DCAR_017598, DCAR_017606, DCAR_017621,
DCAR_017623, DCAR_017631, DCAR_017634, DCAR_017637, DCAR_017647, DCAR_017650, DCAR_017664, DCAR_017669, DCAR_017670, DCAR_017674, DCAR_017685, DCAR_017699, DCAR_017700, DCAR_017701, DCAR_017703, DCAR_017709, DCAR_017711, DCAR_017712, DCAR_017717, DCAR_017720, DCAR_017722, DCAR_017729, DCAR_017732, DCAR_017738, DCAR_017739,
DCAR_017752, DCAR_017755, DCAR_017765, DCAR_017766, DCAR_017767, DCAR_017768, DCAR_017769, DCAR_017770, DCAR_017771, DCAR_017774, DCAR_017778, DCAR_017781, DCAR_017791, DCAR_017792, DCAR_017802, DCAR_017805, DCAR_017807, DCAR_017808, DCAR_017816, DCAR_017830, DCAR_017842, DCAR_017843, DCAR_017845, DCAR_017849, DCAR_017851,
DCAR_017858, DCAR_017867, DCAR_017869, DCAR_017873, DCAR_017874, DCAR_017877, DCAR_017880, DCAR_017896, DCAR_017901, DCAR_017908, DCAR_017911, DCAR_017915, DCAR_017917, DCAR_017925, DCAR_017931, DCAR_017933, DCAR_017934, DCAR_017935, DCAR_017940, DCAR_017942, DCAR_017947, DCAR_017948, DCAR_017953, DCAR_017969, DCAR_017970,
DCAR_017973, DCAR_017975, DCAR_017976, DCAR_017980, DCAR_017983, DCAR_017985, DCAR_017988, DCAR_017997, DCAR_018001, DCAR_018006, DCAR_018008, DCAR_018018, DCAR_018023, DCAR_018030, DCAR_018035, DCAR_018039, DCAR_018040, DCAR_018041, DCAR_018056, DCAR_018065, DCAR_018076, DCAR_018090, DCAR_018097, DCAR_018100, DCAR_018102,
DCAR_018109, DCAR_018116, DCAR_018120, DCAR_018130, DCAR_018134, DCAR_018135, DCAR_018138, DCAR_018140, DCAR_018141, DCAR_018143, DCAR_018145, DCAR_018152, DCAR_018153, DCAR_018158, DCAR_018159, DCAR_018175, DCAR_018177, DCAR_018184, DCAR_018185, DCAR_018186, DCAR_018188, DCAR_018192, DCAR_018193, DCAR_018197, DCAR_018199,
DCAR_018200, DCAR_018203, DCAR_018205, DCAR_018216, DCAR_018232, DCAR_018233, DCAR_018237, DCAR_018243, DCAR_018244, DCAR_018245, DCAR_018252, DCAR_018254, DCAR_018255, DCAR_018257, DCAR_018267, DCAR_018270, DCAR_018271, DCAR_018272, DCAR_018273, DCAR_018274, DCAR_018275, DCAR_018276, DCAR_018279, DCAR_018286, DCAR_018294,
DCAR_018299, DCAR_018304, DCAR_018306, DCAR_018307, DCAR_018313, DCAR_018318, DCAR_018319, DCAR_018320, DCAR_018322, DCAR_018327, DCAR_018330, DCAR_018332, DCAR_018334, DCAR_018337, DCAR_018340, DCAR_018342, DCAR_018343, DCAR_018346, DCAR_018347, DCAR_018351, DCAR_018362, DCAR_018365, DCAR_018375, DCAR_018377, DCAR_018379,
DCAR_018380, DCAR_018381, DCAR_018396, DCAR_018403, DCAR_018405, DCAR_018407, DCAR_018409, DCAR_018411, DCAR_018419, DCAR_018420, DCAR_018431, DCAR_018437, DCAR_018438, DCAR_018444, DCAR_018449, DCAR_018453, DCAR_018455, DCAR_018473, DCAR_018482, DCAR_018483, DCAR_018493, DCAR_018498, DCAR_018500, DCAR_018502, DCAR_018514,
DCAR_018515, DCAR_018519, DCAR_018521, DCAR_018525, DCAR_018528, DCAR_018531, DCAR_018537, DCAR_018539, DCAR_018541, DCAR_018545, DCAR_018546, DCAR_018550, DCAR_018552, DCAR_018554, DCAR_018559, DCAR_018565, DCAR_018572, DCAR_018581, DCAR_018584, DCAR_018589, DCAR_018592, DCAR_018593, DCAR_018594, DCAR_018595, DCAR_018597,
DCAR_018598, DCAR_018599, DCAR_018600, DCAR_018602, DCAR_018603, DCAR_018611, DCAR_018613, DCAR_018615, DCAR_018618, DCAR_018619, DCAR_018626, DCAR_018629, DCAR_018639, DCAR_018645, DCAR_018646, DCAR_018654, DCAR_018658, DCAR_018664, DCAR_018666, DCAR_018679, DCAR_018689, DCAR_018690, DCAR_018691, DCAR_018693, DCAR_018694,
DCAR_018697, DCAR_018700, DCAR_018702, DCAR_018709, DCAR_018710, DCAR_018715, DCAR_018722, DCAR_018738, DCAR_018739, DCAR_018743, DCAR_018747, DCAR_018749, DCAR_018750, DCAR_018751, DCAR_018754, DCAR_018760, DCAR_018763, DCAR_018765, DCAR_018766, DCAR_018768, DCAR_018783, DCAR_018789, DCAR_018793, DCAR_018798, DCAR_018802,
DCAR_018810, DCAR_018811, DCAR_018813, DCAR_018821, DCAR_018822, DCAR_018826, DCAR_018827, DCAR_018830, DCAR_018845, DCAR_018849, DCAR_018853, DCAR_018854, DCAR_018855, DCAR_018856, DCAR_018859, DCAR_018860, DCAR_018861, DCAR_018866, DCAR_018867, DCAR_018871, DCAR_018875, DCAR_018876, DCAR_018883, DCAR_018885, DCAR_018901,
DCAR_018902, DCAR_018906, DCAR_018907, DCAR_018912, DCAR_018914, DCAR_018915, DCAR_018919, DCAR_018920, DCAR_018923, DCAR_018924, DCAR_018931, DCAR_018936, DCAR_018940, DCAR_018944, DCAR_018947, DCAR_018949, DCAR_018952, DCAR_018964, DCAR_018973, DCAR_018977, DCAR_018992, DCAR_019000, DCAR_019006, DCAR_019007, DCAR_019008,
DCAR_019011, DCAR_019013, DCAR_019015, DCAR_019033, DCAR_019034, DCAR_019035, DCAR_019043, DCAR_019044, DCAR_019048, DCAR_019049, DCAR_019051, DCAR_019067, DCAR_019068, DCAR_019072, DCAR_019076, DCAR_019078, DCAR_019080, DCAR_019081, DCAR_019085, DCAR_019088, DCAR_019089, DCAR_019090, DCAR_019092, DCAR_019097, DCAR_019098,
DCAR_019102, DCAR_019103, DCAR_019109, DCAR_019125, DCAR_019136, DCAR_019140, DCAR_019142, DCAR_019144, DCAR_019145, DCAR_019147, DCAR_019148, DCAR_019149, DCAR_019150, DCAR_019151, DCAR_019154, DCAR_019163, DCAR_019183, DCAR_019190, DCAR_019193, DCAR_019204, DCAR_019206, DCAR_019209, DCAR_019232, DCAR_019244, DCAR_019245,
DCAR_019255, DCAR_019256, DCAR_019257, DCAR_019260, DCAR_019263, DCAR_019264, DCAR_019270, DCAR_019272, DCAR_019274, DCAR_019277, DCAR_019283, DCAR_019284, DCAR_019301, DCAR_019302, DCAR_019303, DCAR_019306, DCAR_019307, DCAR_019308, DCAR_019310, DCAR_019311, DCAR_019313, DCAR_019314, DCAR_019326, DCAR_019330, DCAR_019342,
DCAR_019347, DCAR_019354, DCAR_019368, DCAR_019369, DCAR_019378, DCAR_019380, DCAR_019383, DCAR_019386, DCAR_019388, DCAR_019390, DCAR_019391, DCAR_019394, DCAR_019401, DCAR_019405, DCAR_019412, DCAR_019417, DCAR_019418, DCAR_019420, DCAR_019424, DCAR_019428, DCAR_019433, DCAR_019439, DCAR_019442, DCAR_019443, DCAR_019444,
DCAR_019445, DCAR_019448, DCAR_019452, DCAR_019457, DCAR_019460, DCAR_019463, DCAR_019465, DCAR_019467, DCAR_019468, DCAR_019473, DCAR_019484, DCAR_019498, DCAR_019499, DCAR_019506, DCAR_019507, DCAR_019509, DCAR_019511, DCAR_019526, DCAR_019527, DCAR_019529, DCAR_019533, DCAR_019548, DCAR_019549, DCAR_019550, DCAR_019557,
DCAR_019562, DCAR_019566, DCAR_019569, DCAR_019573, DCAR_019575, DCAR_019585, DCAR_019586, DCAR_019587, DCAR_019590, DCAR_019595, DCAR_019597, DCAR_019605, DCAR_019621, DCAR_019642, DCAR_019646, DCAR_019651, DCAR_019655, DCAR_019660, DCAR_019666, DCAR_019667, DCAR_019669, DCAR_019671, DCAR_019674, DCAR_019675, DCAR_019676,
DCAR_019683, DCAR_019685, DCAR_019690, DCAR_019692, DCAR_019697, DCAR_019701, DCAR_019709, DCAR_019711, DCAR_019717, DCAR_019724, DCAR_019738, DCAR_019739, DCAR_019740, DCAR_019747, DCAR_019748, DCAR_019753, DCAR_019755, DCAR_019760, DCAR_019761, DCAR_019763, DCAR_019766, DCAR_019775, DCAR_019777, DCAR_019784, DCAR_019792,
DCAR_019796, DCAR_019803, DCAR_019814, DCAR_019815, DCAR_019821, DCAR_019825, DCAR_019829, DCAR_019830, DCAR_019834, DCAR_019835, DCAR_019838, DCAR_019845, DCAR_019846, DCAR_019856, DCAR_019861, DCAR_019867, DCAR_019877, DCAR_019881, DCAR_019883, DCAR_019888, DCAR_019893, DCAR_019895, DCAR_019899, DCAR_019901, DCAR_019902,
DCAR_019908, DCAR_019913, DCAR_019916, DCAR_019920, DCAR_019922, DCAR_019924, DCAR_019925, DCAR_019928, DCAR_019932, DCAR_019934, DCAR_019935, DCAR_019936, DCAR_019938, DCAR_019942, DCAR_019943, DCAR_019951, DCAR_019953, DCAR_019959, DCAR_019960, DCAR_019977, DCAR_019983, DCAR_019989, DCAR_019990, DCAR_019991, DCAR_019997,
DCAR_020006, DCAR_020015, DCAR_020017, DCAR_020024, DCAR_020028, DCAR_020030, DCAR_020032, DCAR_020037, DCAR_020042, DCAR_020048, DCAR_020053, DCAR_020057, DCAR_020059, DCAR_020064, DCAR_020067, DCAR_020068, DCAR_020071, DCAR_020073, DCAR_020075, DCAR_020078, DCAR_020079, DCAR_020082, DCAR_020083, DCAR_020086, DCAR_020092,
DCAR_020096, DCAR_020103, DCAR_020105, DCAR_020107, DCAR_020115, DCAR_020118, DCAR_020119, DCAR_020123, DCAR_020124, DCAR_020139, DCAR_020144, DCAR_020145, DCAR_020146, DCAR_020169, DCAR_020173, DCAR_020175, DCAR_020185, DCAR_020186, DCAR_020188, DCAR_020192, DCAR_020194, DCAR_020195, DCAR_020199, DCAR_020201, DCAR_020203,
DCAR_020207, DCAR_020209, DCAR_020212, DCAR_020221, DCAR_020225, DCAR_020233, DCAR_020235, DCAR_020236, DCAR_020237, DCAR_020238, DCAR_020245, DCAR_020254, DCAR_020258, DCAR_020262, DCAR_020267, DCAR_020269, DCAR_020276, DCAR_020277, DCAR_020278, DCAR_020283, DCAR_020285, DCAR_020289, DCAR_020293, DCAR_020295, DCAR_020301,
DCAR_020305, DCAR_020315, DCAR_020316, DCAR_020320, DCAR_020323, DCAR_020324, DCAR_020331, DCAR_020335, DCAR_020337, DCAR_020339, DCAR_020343, DCAR_020347, DCAR_020348, DCAR_020349, DCAR_020350, DCAR_020352, DCAR_020355, DCAR_020357, DCAR_020359, DCAR_020360, DCAR_020362, DCAR_020365, DCAR_020374, DCAR_020378, DCAR_020381,
DCAR_020384, DCAR_020389, DCAR_020404, DCAR_020407, DCAR_020408, DCAR_020409, DCAR_020418, DCAR_020419, DCAR_020423, DCAR_020432, DCAR_020436, DCAR_020442, DCAR_020445, DCAR_020446, DCAR_020447, DCAR_020449, DCAR_020454, DCAR_020456, DCAR_020457, DCAR_020479, DCAR_020481, DCAR_020484, DCAR_020487, DCAR_020491, DCAR_020494,
DCAR_020497, DCAR_020511, DCAR_020512, DCAR_020524, DCAR_020526, DCAR_020528, DCAR_020535, DCAR_020538, DCAR_020542, DCAR_020543, DCAR_020551, DCAR_020555, DCAR_020571, DCAR_020573, DCAR_020575, DCAR_020579, DCAR_020580, DCAR_020585, DCAR_020588, DCAR_020594, DCAR_020595, DCAR_020598, DCAR_020600, DCAR_020602, DCAR_020604,
DCAR_020610, DCAR_020612, DCAR_020616, DCAR_020620, DCAR_020632, DCAR_020634, DCAR_020635, DCAR_020643, DCAR_020645, DCAR_020650, DCAR_020656, DCAR_020659, DCAR_020660, DCAR_020667, DCAR_020672, DCAR_020676, DCAR_020677, DCAR_020681, DCAR_020682, DCAR_020686, DCAR_020689, DCAR_020692, DCAR_020696, DCAR_020707, DCAR_020708,
DCAR_020709, DCAR_020719, DCAR_020723, DCAR_020726, DCAR_020732, DCAR_020736, DCAR_020739, DCAR_020741, DCAR_020747, DCAR_020748, DCAR_020750, DCAR_020758, DCAR_020760, DCAR_020764, DCAR_020767, DCAR_020776, DCAR_020781, DCAR_020785, DCAR_020786, DCAR_020787, DCAR_020796, DCAR_020802, DCAR_020811, DCAR_020813, DCAR_020814,
DCAR_020815, DCAR_020816, DCAR_020818, DCAR_020820, DCAR_020825, DCAR_020837, DCAR_020842, DCAR_020849, DCAR_020866, DCAR_020871, DCAR_020874, DCAR_020880, DCAR_020885, DCAR_020894, DCAR_020899, DCAR_020902, DCAR_020903, DCAR_020908, DCAR_020910, DCAR_020913, DCAR_020917, DCAR_020922, DCAR_020925, DCAR_020934, DCAR_020936,
DCAR_020938, DCAR_020940, DCAR_020942, DCAR_020946, DCAR_020959, DCAR_020961, DCAR_020973, DCAR_020976, DCAR_020978, DCAR_020981, DCAR_020997, DCAR_021005, DCAR_021008, DCAR_021011, DCAR_021015, DCAR_021016, DCAR_021021, DCAR_021023, DCAR_021024, DCAR_021029, DCAR_021035, DCAR_021046, DCAR_021050, DCAR_021054, DCAR_021057,
DCAR_021060, DCAR_021077, DCAR_021083, DCAR_021084, DCAR_021085, DCAR_021086, DCAR_021087, DCAR_021099, DCAR_021100, DCAR_021101, DCAR_021103, DCAR_021113, DCAR_021118, DCAR_021120, DCAR_021132, DCAR_021135, DCAR_021146, DCAR_021147, DCAR_021151, DCAR_021154, DCAR_021155, DCAR_021156, DCAR_021163, DCAR_021167, DCAR_021169,
DCAR_021181, DCAR_021184, DCAR_021193, DCAR_021199, DCAR_021200, DCAR_021201, DCAR_021213, DCAR_021214, DCAR_021215, DCAR_021223, DCAR_021228, DCAR_021229, DCAR_021236, DCAR_021245, DCAR_021246, DCAR_021249, DCAR_021254, DCAR_021257, DCAR_021258, DCAR_021259, DCAR_021266, DCAR_021274, DCAR_021275, DCAR_021280, DCAR_021287
